# Protein homeostasis > protein quality control > ER Quality Control (ERQC) machinery > BiP chaperone system > nucleotide exchange factor (Sil1)

Organism: Asparagus officinalis
Source: MapMan bin assignment (PLAZA 5.0)

Genes assigned to this bin (1):
- evm.TU.AsparagusV1_04.1622.V1.1

Identifier: 19.1.1.2.6
Parent bin: Protein homeostasis > protein quality control > ER Quality Control (ERQC) machinery > BiP chaperone system
